Pathway: Novobiocin biosynthesis - Achromobacter mucicolens
KEGG pathway amui00401
Organism: Achromobacter mucicolens (Prokaryotes > Bacteria > Betaproteobacteria > Achromobacter)
The steps and any description are KEGG's general ones. This genome's genes are matched to them by orthology.
Only part of this genome's gene assignments is listed here.
Class: Metabolism > Biosynthesis of other secondary metabolites

Reactions:
L-Tyrosine <=> 3-(4-Hydroxyphenyl)pyruvate. L-Tyrosine + 2-Oxoglutarate <=> 3-(4-Hydroxyphenyl)pyruvate + L-Glutamate (R00734, EC 2.6.1.1, 2.6.1.9). Catalysed by aspartate aminotransferase: PE062_08495, PE062_10420, PE062_19310, PE062_20890; histidinol-phosphate aminotransferase: hisC (PE062_03770), hisC (PE062_05510), hisC (PE062_24745).
